# RNA biosynthesis > RNA polymerase II-dependent transcription > transcription initiation > TFIIh basal transcription factor complex > core module

Organism: Marchantia polymorpha
Source: MapMan bin assignment (MapMan store resource 538)

RNA biosynthesis > RNA polymerase II-dependent transcription > transcription initiation > TFIIh basal transcription factor complex > core module > component RAD3/XPD (1):
mapoly0059s0089

RNA biosynthesis > RNA polymerase II-dependent transcription > transcription initiation > TFIIh basal transcription factor complex > core module > component SSL1 (1):
mapoly0005s0033

RNA biosynthesis > RNA polymerase II-dependent transcription > transcription initiation > TFIIh basal transcription factor complex > core module > component SSL2/XPB (1):
- mapoly0037s0100

RNA biosynthesis > RNA polymerase II-dependent transcription > transcription initiation > TFIIh basal transcription factor complex > core module > component TFB1 (2):
mapoly0009s0093, mapoly0063s0044

RNA biosynthesis > RNA polymerase II-dependent transcription > transcription initiation > TFIIh basal transcription factor complex > core module > component TFB2 (1):
mapoly0047s0044

RNA biosynthesis > RNA polymerase II-dependent transcription > transcription initiation > TFIIh basal transcription factor complex > core module > component TFB4 (1):
mapoly0044s0012

RNA biosynthesis > RNA polymerase II-dependent transcription > transcription initiation > TFIIh basal transcription factor complex > core module > component TFB5 (1):
- mapoly0088s0021

Identifier: 15.3.3.5.1
Parent bin: RNA biosynthesis > RNA polymerase II-dependent transcription > transcription initiation > TFIIh basal transcription factor complex
Child terms with annotated genes: RNA biosynthesis > RNA polymerase II-dependent transcription > transcription initiation > TFIIh basal transcription factor complex > core module > component RAD3/XPD (1); RNA biosynthesis > RNA polymerase II-dependent transcription > transcription initiation > TFIIh basal transcription factor complex > core module > component SSL1 (1); RNA biosynthesis > RNA polymerase II-dependent transcription > transcription initiation > TFIIh basal transcription factor complex > core module > component SSL2/XPB (1); RNA biosynthesis > RNA polymerase II-dependent transcription > transcription initiation > TFIIh basal transcription factor complex > core module > component TFB1 (2); RNA biosynthesis > RNA polymerase II-dependent transcription > transcription initiation > TFIIh basal transcription factor complex > core module > component TFB2 (1); RNA biosynthesis > RNA polymerase II-dependent transcription > transcription initiation > TFIIh basal transcription factor complex > core module > component TFB4 (1); RNA biosynthesis > RNA polymerase II-dependent transcription > transcription initiation > TFIIh basal transcription factor complex > core module > component TFB5 (1)
